One subsystem of EMBL GEMs Clostridium populeti 743A, a genome-scale metabolic model of Clostridium populeti 743A: 49 reactions and 1 gene.
The model file names no subsystems; reactions are grouped by the subsystem or pathway that their identifiers have in BiGG, VMH, KEGG or MetaCyc, so a group may be only a fragment of its pathway.

1. LalaDgluMdapDala (pentapeptide) transport via diffusion (extracellular to periplasm)
   L-alanine-D-glutamate-meso-2,6-diaminoheptanedioate-D-alanine [extracellular space] ⇌ L-alanine-D-glutamate-meso-2,6-diaminoheptanedioate-D-alanine [periplasm]

2. Acetate transport via diffusion (extracellular to periplasm)
   Acetate [extracellular space] ⇌ Acetate [periplasm]
   Genes: WP_092561943.1

3. Adenine transport via diffusion (extracellular to periplasm)
   Adenine [extracellular space] ⇌ Adenine [periplasm]

4. GlcNAc-anhMurNAc transport via diffusion (extracellular to periplasm)
   N-Acetyl-D-glucosamine(anhydrous)N-Acetylmuramic acid [extracellular space] ⇌ N-Acetyl-D-glucosamine(anhydrous)N-Acetylmuramic acid [periplasm]

5. L-arginine transport via diffusion (extracellular to periplasm)
   L-Arginine [extracellular space] ⇌ L-Arginine [periplasm]

6. Butyrate transport via diffusion (extracellular to periplasm)
   Butyrate (n-C4:0) [extracellular space] ⇌ Butyrate (n-C4:0) [periplasm]
   Genes: WP_092561943.1

7. Calcium (Ca+2) transport via diffusion (extracellular to periplasm), EC 3.6.3.8
   Calcium [extracellular space] ⇌ Calcium [periplasm]
   Genes: WP_092561943.1

8. Cadmium (Cd+2) transport via diffusion (extracellular to periplasm)
   Cadmium [extracellular space] ⇌ Cadmium [periplasm]
   Genes: WP_092561943.1

9. Chloride (Cl-1) transport via diffusion (extracellular to periplasm)
   Chloride [extracellular space] ⇌ Chloride [periplasm]
   Genes: WP_092561943.1

10. CO2 transport via diffusion (extracellular to periplasm)
   CO2 [extracellular space] ⇌ CO2 [periplasm]
   Genes: WP_092561943.1

11. Copper (Cu+2) transport via diffusion (extracellular to periplasm)
   Cu2+ [extracellular space] ⇌ Cu2+ [periplasm]
   Genes: WP_092561943.1

12. L-cysteine transport via diffusion (extracellular to periplasm)
   L-Cysteine [extracellular space] ⇌ L-Cysteine [periplasm]

13. D-Alanine transport via diffusion (extracellular to periplasm)
   D-Alanine [extracellular space] ⇌ D-Alanine [periplasm]

14. Ethanol transport via diffusion (extracellular to periplasm)
   Ethanol [extracellular space] ⇌ Ethanol [periplasm]
   Genes: WP_092561943.1

15. Iron (II) transport via diffusion (extracellular to periplasm)
   Fe2+ [extracellular space] ⇌ Fe2+ [periplasm]
   Genes: WP_092561943.1

16. Iron (III) transport via diffusion (extracellular to periplasm)
   Fe3+ [extracellular space] ⇌ Fe3+ [periplasm]
   Genes: WP_092561943.1

17. Formate transport via diffusion (extracellular to periplasm)
   Formate [extracellular space] ⇌ Formate [periplasm]
   Genes: WP_092561943.1

18. D-galacturonate transport via diffusion (extracellular to periplasm)
   D-Galacturonate [extracellular space] ⇌ D-Galacturonate [periplasm]
   Genes: WP_092561943.1

19. Glucose transport via diffusion (extracellular to periplasm)
   D-Glucose [extracellular space] ⇌ D-Glucose [periplasm]

20. D-glucuronat transport via diffusion (extracellular to periplasm)
   D-Glucuronate [extracellular space] ⇌ D-Glucuronate [periplasm]
   Genes: WP_092561943.1

21. Glycerol transport via diffusion (extracellular to periplasm)
   Glycerol [extracellular space] ⇌ Glycerol [periplasm]
   Genes: WP_092561943.1

22. Glutathione transport via diffusion (extracellular to periplasm)
   Reduced glutathione [extracellular space] ⇌ Reduced glutathione [periplasm]

23. H2O transport via diffusion (extracellular to periplasm)
   H2O [extracellular space] ⇌ H2O [periplasm]
   Genes: WP_092561943.1 (can also be spontaneous)

24. Hydrogen transport via diffusion (extracellular to periplasm)
   H2 [extracellular space] ⇌ H2 [periplasm]
   Genes: WP_092561943.1

25. Proton transport via diffusion (extracellular to periplasm)
   H+ [extracellular space] ⇌ H+ [periplasm]
   Genes: WP_092561943.1

26. Hexanoate transport via diffusion (extracellular to periplasm)
   Hexanoate (n-C6:0) [extracellular space] ⇌ Hexanoate (n-C6:0) [periplasm]

27. Hypoxanthine transport via diffusion (extracellular to periplasm)
   Hypoxanthine [extracellular space] ⇌ Hypoxanthine [periplasm]
   Genes: WP_092561943.1

28. L-isoleucine transport via diffusion (extracellular to periplasm)
   L-Isoleucine [extracellular space] ⇌ L-Isoleucine [periplasm]
   Genes: WP_092561943.1

29. Potassium transport via diffusion (extracellular to periplasm)
   Potassium [extracellular space] ⇌ Potassium [periplasm]
   Genes: WP_092561943.1

30. Lactose transport via diffusion (extracellular to periplasm)
   Lactose [extracellular space] ⇌ Lactose [periplasm]

31. L-leucine transport via diffusion (extracellular to periplasm)
   L-Leucine [extracellular space] ⇌ L-Leucine [periplasm]
   Genes: WP_092561943.1

32. L-lysine transport via diffusion (extracellular to periplasm)
   L-Lysine [extracellular space] ⇌ L-Lysine [periplasm]
   Genes: WP_092561943.1

33. Methanol transport via diffusion (extracellular to periplasm)
   Methanol [extracellular space] ⇌ Methanol [periplasm]
   Genes: WP_092561943.1

34. Magnesium (Mg+2) transport via diffusion (extracellular to periplasm)
   Magnesium [extracellular space] ⇌ Magnesium [periplasm]
   Genes: WP_092561943.1

35. Sodium transport via diffusion (extracellular to periplasm)
   Sodium [extracellular space] ⇌ Sodium [periplasm]
   Genes: WP_092561943.1

36. Ammonia transport via diffusion (extracellular to periplasm)
   Ammonium [extracellular space] ⇌ Ammonium [periplasm]
   Genes: WP_092561943.1 (can also be spontaneous)

37. Nickel transport via diffusion (extracellular to periplasm)
   Nickel [extracellular space] ⇌ Nickel [periplasm]
   Genes: WP_092561943.1

38. Nitrite transport via diffusion (extracellular to periplasm)
   Nitrite [extracellular space] ⇌ Nitrite [periplasm]
   Genes: WP_092561943.1

39. Nitrate transport via diffusion (extracellular to periplasm)
   Nitrate [extracellular space] ⇌ Nitrate [periplasm]
   Genes: WP_092561943.1

40. Phosphate transport via diffusion (extracellular to periplasm)
   Phosphate [extracellular space] ⇌ Phosphate [periplasm]
   Genes: WP_092561943.1

41. Propionate transport via diffusion
   Propionate (n-C3:0) [extracellular space] ⇌ Propionate (n-C3:0) [periplasm]
   Genes: WP_092561943.1

42. Putrescine transport via diffusion (extracellular to periplasm)
   Putrescine [extracellular space] ⇌ Putrescine [periplasm]

43. Pyruvate transport via diffusion (extracellular to periplasm)
   Pyruvate [extracellular space] ⇌ Pyruvate [periplasm]
   Genes: WP_092561943.1

44. Ribose transport via diffusion (extracellular to periplasm)
   D-Ribose [extracellular space] ⇌ D-Ribose [periplasm]

45. Sulfate transport via diffusion (extracellular to periplasm)
   Sulfate [extracellular space] ⇌ Sulfate [periplasm]
   Genes: WP_092561943.1

46. Spermidine transport via diffusion (extracellular to periplasm)
   Spermidine [extracellular space] ⇌ Spermidine [periplasm]

47. L-valine transport via diffusion (extracellular to periplasm)
   L-Valine [extracellular space] ⇌ L-Valine [periplasm]
   Genes: WP_092561943.1

48. L-xylulose transport via diffusion (extracellular to periplasm)
   L-Xylulose [extracellular space] ⇌ L-Xylulose [periplasm]

49. Zinc (Zn+2) transport via diffusion (extracellular to periplasm)
   Zinc [extracellular space] ⇌ Zinc [periplasm]
   Genes: WP_092561943.1

Subsystem: Transport, Outer Membrane Porin